Selenocysteinyl-tRNA(Sec) biosynthesis in Ligilactobacillus ruminis ATCC 27782

Class: Aminoacyl-tRNA biosynthesis. Proteins placed by automatic annotation (unreviewed entries).

Sub-pathway: L-seryl-tRNA(Sec) from L-serine and tRNA(Sec)
Step 1 of 1: serine--tRNA ligase (EC 6.1.1.11). Genes: serS (LRC_02540, G2SQV0)
  tRNA(Sec) + L-serine + ATP = L-seryl-tRNA(Sec) + AMP + diphosphate + H(+) [RHEA:42580]
  tRNA(Ser) + L-serine + ATP = L-seryl-tRNA(Ser) + AMP + diphosphate + H(+) [RHEA:12292]
